A KEGG organism pathway
Organism: Colius striatus (speckled mousebird) (Eukaryotes > Animals > Birds > other Telluraves)
The steps and any description are KEGG's general ones. This genome's genes are matched to them by orthology.

Interactions and regulation (reference wiring, genes placed by orthology)
* TGFBR1/TGFBR2 phosphorylates SMAD2/SMAD3.
* The complex of SH3GL2 group (SH3GL2, SH3GL3, SH3GL1, SH3GLB1, SH3GLB2) + CBL/CBLB binds PDGFRA group (PDGFRA, FGFR2, FGFR3, FGFR4, IGF1R).
* The complex of EPN2/EPN3 + EPS15L1/EPS15 binds PDGFRA group.
* CBL group (CBL, CBLB, NEDD4, NEDD4L, MDM2, TRAF6, ITCH, SMURF1, SMURF2, WWP1) ubiquitinates PDGFRA group.
* The complex of GRK7 group (GRK7, GRK3, GRK4, GRK6, GRK5) + 104557100 [ARRB] phosphorylates CXCR4 group (CXCR4, 104549907 [CCR5], 104549908 [CCR5], 104559771 [CXCR2]).
* RHOA/RHOC binds IL2RB/IL2RG/104562116 [IL2RA].
* SRC phosphorylates CAV1/CAV2/CAV3.
* RAB11FIP2/RAB11FIP1 binds RAB11A/RAB11B/104559408 [RAB11A].
* EHD3 binds RBSN.
* RBSN binds RAB4A.
* RAB4A binds RUFY2.
* VPS45 binds RBSN.
* CHMP5 binds VPS4B.
* VPS4B binds VTA1.
* CHMP7 binds CHMP4B/CHMP4C.
* CHMP4B/CHMP4C binds PDCD6IP.
* CHMP1B/CHMP1A binds the complex of VPS4B + VTA1 and CHMP2B.
* HGS binds STAM2/STAM.
* MVB12B binds PDCD6IP.

Genes
* ARF6 (104560714): ADP-ribosylation factor 6 [K07941]
* PIP5K1C (104556177): phosphatidylinositol 4-phosphate 5-kinase type-1 gamma [K00889; EC 2.7.1.68]
* PIP5K1A (104558286): LOW QUALITY PROTEIN: phosphatidylinositol 4-phosphate 5-kinase type-1 alpha-like [K00889; EC 2.7.1.68]
* PLD1 (104559717): phospholipase D1 [K01115; EC 3.1.4.4]
* DNM3 (104557219): dynamin-3 [K01528; EC 3.6.5.5]
* DNM1 (104561437): LOW QUALITY PROTEIN: dynamin-1 [K01528; EC 3.6.5.5]
* CLTA (104557148): clathrin light chain A [K04644]
* CLTB (104564004): LOW QUALITY PROTEIN: clathrin light chain B [K04645]
* 104555375: LOW QUALITY PROTEIN: clathrin heavy chain 1-like [K04646]
* CLTC (104556973): clathrin heavy chain 1 isoform X1 [K04646]
* AP2A2 (104554955): AP-2 complex subunit alpha-2 [K11824]
* AP2B1 (104556376): AP-1 complex subunit beta-1 isoform X1 [K11825]
* AP2M1 (104551569): AP-2 complex subunit mu [K11826]
* TGFBR1 (104550712): TGF-beta receptor type-1 [K04674; EC 2.7.11.30]
* TGFBR2 (104553607): TGF-beta receptor type-2 [K04388; EC 2.7.11.30]
* ZFYVE16 (104555881): zinc finger FYVE domain-containing protein 16 [K04679]
* ZFYVE9 (104558518): LOW QUALITY PROTEIN: zinc finger FYVE domain-containing protein 9 [K04679]
* SMAD2 (104555523): mothers against decapentaplegic homolog 2 [K04500]
* SMAD3 (104554289): mothers against decapentaplegic homolog 3 [K23605]
* TFRC (104550280): transferrin receptor protein 1 [K06503]
* PDGFRA (104563475): platelet-derived growth factor receptor alpha [K04363; EC 2.7.10.1]
* FGFR2 (104556131): fibroblast growth factor receptor 2 isoform X1 [K05093; EC 2.7.10.1]
* FGFR3 (104558825): fibroblast growth factor receptor 3 [K05094; EC 2.7.10.1]
* FGFR4 (104553888): LOW QUALITY PROTEIN: fibroblast growth factor receptor 4-like [K05095; EC 2.7.10.1]
* IGF1R (104550485): insulin-like growth factor 1 receptor [K05087; EC 2.7.10.1]
* CBL (104560243): E3 ubiquitin-protein ligase CBL [K04707; EC 2.3.2.27]
* CBLB (104549328): E3 ubiquitin-protein ligase CBL-B [K22517; EC 2.3.2.27]
* SH3GL2 (104551074): endophilin-A1 [K11247]
* SH3GL3 (104562129): endophilin-A3 [K11247]
* SH3GL1 (104563936): endophilin-A2 [K11247]
* SH3GLB1 (104557087): endophilin-B1 [K11248]
* SH3GLB2 (104559723): endophilin-B2 [K21269]
* BIN1 (104554113): myc box-dependent-interacting protein 1 [K12562]
* EPN2 (104558042): epsin-2 isoform X1 [K12471]
* EPN3 (104560586): LOW QUALITY PROTEIN: epsin-3-like [K12471]
* EPS15L1 (104549874): epidermal growth factor receptor substrate 15-like 1 [K12472]
* EPS15 (104552293): epidermal growth factor receptor substrate 15 [K12472]
* SPART (104559603): spartin isoform X1 [K19366]
* NEDD4 (104557697): E3 ubiquitin-protein ligase NEDD4 [K10591; EC 2.3.2.26]
* NEDD4L (104560225): E3 ubiquitin-protein ligase NEDD4-like [K13305; EC 2.3.2.26]
* MDM2 (104558169): E3 ubiquitin-protein ligase Mdm2 isoform X1 [K06643; EC 2.3.2.27]
* TRAF6 (104556332): TNF receptor-associated factor 6 [K03175; EC 2.3.2.27]
* ITCH (104550361): E3 ubiquitin-protein ligase Itchy homolog isoform X1 [K05632; EC 2.3.2.26]
* SMURF1 (104561331): E3 ubiquitin-protein ligase SMURF1 [K04678; EC 2.3.2.26]
* SMURF2 (104562819): E3 ubiquitin-protein ligase SMURF2 [K04678; EC 2.3.2.26]
* WWP1 (104555534): NEDD4-like E3 ubiquitin-protein ligase WWP1 [K05633; EC 2.3.2.26]
* 104549547: low density lipoprotein receptor adapter protein 1-like [K12474]
* 104558056: low density lipoprotein receptor adapter protein 1-like [K12474]
* DAB2 (104552431): disabled homolog 2 [K12475]
* 104549907: C-C chemokine receptor type 5-like [K04180]
* 104549908: C-C chemokine receptor type 5-like [K04180]
* 104559771: C-X-C chemokine receptor type 2-like [K05050]
* CXCR4 (104556287): C-X-C chemokine receptor type 4 [K04189]
* GRK7 (104562868): G protein-coupled receptor kinase 7 [K00909; EC 2.7.11.14]
* GRK3 (104562578): beta-adrenergic receptor kinase 2 [K00910; EC 2.7.11.15]
* GRK4 (104550319): G protein-coupled receptor kinase 4 [K08291; EC 2.7.11.16]
* GRK6 (104556642): G protein-coupled receptor kinase 6 [K08291; EC 2.7.11.16]
* GRK5 (104562804): G protein-coupled receptor kinase 5-like [K08291; EC 2.7.11.16]
* 104557100: LOW QUALITY PROTEIN: beta-arrestin-1-like [K04439]
* ACTR2 (104561532): actin-related protein 2 [K17260]
* ACTR3B (104556413): actin-related protein 3B [K18584]
* ACTR3 (104564138): actin-related protein 3 [K18584]
* ARPC1B (104560629): actin-related protein 2/3 complex subunit 1B [K05757]
* ARPC1A (104561007): actin-related protein 2/3 complex subunit 1A [K05757]
* ARPC2 (104554811): actin-related protein 2/3 complex subunit 2 [K05758]
* ARPC3 (104551618): actin-related protein 2/3 complex subunit 3 [K05756]
* ARPC4 (104557276): actin-related protein 2/3 complex subunit 4 [K05755]
* ARPC5 (104554777): actin-related protein 2/3 complex subunit 5 [K05754]
* HSPA8 (104551119): heat shock cognate 71 kDa protein [K03283]
* DNAJC6 (104560809): putative tyrosine-protein phosphatase auxilin [K09526]
* KIAA1033 (104562231): WASH complex subunit 7 [K18465]
* WASHC5 (104549485): WASH complex subunit strumpellin [K18464]
* 104559346: WASH complex subunit FAM21A-like [K18462]
* WASHC1 (104550201): WAS protein family homolog 1 [K18461]
* WASHC3 (104557794): WASH complex subunit CCDC53 [K18463]
* CAPZA2 (104560706): F-actin-capping protein subunit alpha-2 [K10364]
* CAPZA1 (104561241): F-actin-capping protein subunit alpha-1 [K10364]
* CAPZB (104553578): F-actin-capping protein subunit beta [K10365]
* VPS29 (104560970): vacuolar protein sorting-associated protein 29 [K18467]
* VPS26A (104551413): vacuolar protein sorting-associated protein 26A [K18466]
* VPS26B (104561207): vacuolar protein sorting-associated protein 26B [K18466]
* VPS35 (104550302): vacuolar protein sorting-associated protein 35 [K18468]
* SNX3 (104552071): sorting nexin-3 [K17918]
* SNX12 (104552488): sorting nexin-12-like [K17918]
* USP8 (104563241): ubiquitin carboxyl-terminal hydrolase 8 isoform X1 [K11839; EC 3.4.19.12]
* 104562362: LOW QUALITY PROTEIN: STAM-binding protein-like [K11866; EC 3.4.19.12]
* RAB7A (104556288): ras-related protein Rab-7a isoform X1 [K07897; EC 3.6.5.2]
* HGS (104552628): hepatocyte growth factor-regulated tyrosine kinase substrate [K12182]
* STAM2 (104549423): signal transducing adapter molecule 2 [K04705]
* STAM (104550462): signal transducing adapter molecule 1 [K04705]
* TSG101 (104550876): tumor susceptibility gene 101 protein [K12183]
* MVB12B (104554706): multivesicular body subunit 12B [K12186]
* VPS37B (104551536): vacuolar protein sorting-associated protein 37B [K12185]
* VPS37A (104554094): vacuolar protein sorting-associated protein 37A [K12185]
* SNF8 (104550957): vacuolar-sorting protein SNF8 [K12188]
* VPS36 (104550372): vacuolar protein-sorting-associated protein 36 [K12190]
* VPS25 (104550837): vacuolar protein-sorting-associated protein 25 [K12189]
* CHMP6 (104563762): charged multivesicular body protein 6 [K12195]
* CHMP4B (104554455): charged multivesicular body protein 4b [K12194]
* CHMP4C (104558361): charged multivesicular body protein 4c [K24782]
* CHMP3 (104550032): charged multivesicular body protein 3 [K12193]
* CHMP2B (104557009): charged multivesicular body protein 2b [K12192]
* CHMP2B (104559940): charged multivesicular body protein 2b-like [K12192]
* CHMP7 (104557910): charged multivesicular body protein 7 [K15053]
* VPS4B (104554187): vacuolar protein sorting-associated protein 4B [K12196]
* VTA1 (104556351): vacuolar protein sorting-associated protein VTA1 homolog [K12199]
* CHMP1B (104554104): charged multivesicular body protein 1b [K12197]
* CHMP1A (104559494): charged multivesicular body protein 1a [K12197]
* CHMP5 (104551043): charged multivesicular body protein 5 [K12198]
* IST1 (104555226): IST1 homolog isoform X1 [K19476]
* PDCD6IP (104560340): LOW QUALITY PROTEIN: programmed cell death 6-interacting protein-like [K12200]
* SPG21 (104564015): maspardin isoform X1 [K19367]
* IGF2R (104554218): cation-independent mannose-6-phosphate receptor [K06564]
* SNX1 (104553069): sorting nexin-1 [K17917]
* SNX2 (104561291): sorting nexin-2 [K17917]
* SNX6 (104550748): sorting nexin-6 [K17920]
* SNX5 (104550842): sorting nexin-5 [K17920]
* SRC (104562098): LOW QUALITY PROTEIN: proto-oncogene tyrosine-protein kinase Src-like [K05704; EC 2.7.10.2]
* HRAS (104559677): GTPase HRas [K02833]
* 104562116: interleukin-2 receptor subunit alpha-like [K05068]
* IL2RB (104557104): interleukin-2 receptor subunit beta [K05069]
* IL2RG (104563317): cytokine receptor common subunit gamma [K05070]
* RHOA (104555784): transforming protein RhoA [K04513]
* RHOC (104561411): rho-related GTP-binding protein RhoC [K04513]
* 104564136: folate receptor gamma-like [K13649]
* CAV1 (104552758): caveolin-1 [K06278]
* CAV2 (104549704): caveolin-2 [K12958]
* CAV3 (104564178): caveolin-3-like [K12959]
* EHD3 (104556181): EH domain-containing protein 3 [K12476]
* EHD4 (104553589): EH domain-containing protein 4 [K12477]
* EEA1 (104560815): early endosome antigen 1 [K12478]
* RAB5A (104551906): ras-related protein Rab-5A isoform X1 [K07887]
* RAB5B (104557938): ras-related protein Rab-5B isoform X1 [K07888]
* RAB5C (104551415): ras-related protein Rab-5C [K07889]
* RABEP1 (104557630): LOW QUALITY PROTEIN: rab GTPase-binding effector protein 1-like [K12480]
* RBSN (104549783): rabenosyn-5 [K12481]
* RAB4A (104551917): ras-related protein Rab-4A [K07879]
* RUFY2 (104549254): RUN and FYVE domain-containing protein 2 [K12482]
* VPS45 (104555197): vacuolar protein sorting-associated protein 45 [K12479]
* SNX4 (104556052): sorting nexin-4 [K17919]
* RAB22A (104561961): ras-related protein Rab-22A [K07891]
* RAB8A (104551203): ras-related protein Rab-8A [K07901]
* RAB35 (104554209): ras-related protein Rab-35 [K07876]
* RAB11A (104556430): ras-related protein Rab-11A [K07904]
* 104559408: ras-related protein Rab-11A-like [K07904]
* RAB11B (104558476): LOW QUALITY PROTEIN: ras-related protein Rab-11B [K07905]
* RAB11FIP2 (104558141): LOW QUALITY PROTEIN: rab11 family-interacting protein 2-like [K12484]
* RAB11FIP1 (104560467): rab11 family-interacting protein 1 [K12484]
* ZFYVE27 (104549575): protrudin [K19368]
* KIF5B (104550995): kinesin-1 heavy chain-like [K10396; EC 5.6.1.3]
* KIF5C (104556175): kinesin heavy chain isoform 5C [K10396; EC 5.6.1.3]
* RAB11FIP4 (104550571): rab11 family-interacting protein 4 [K12485]
* PARD6B (104549867): partitioning defective 6 homolog beta [K06093]
* PARD6G (104560406): partitioning defective 6 homolog gamma [K06093]
* PRKCZ (104560464): protein kinase C zeta type [K18952; EC 2.7.11.13]
* PRKCI (104550539): protein kinase C iota type [K06069; EC 2.7.11.13]
* CDC42 (104554227): cell division control protein 42 homolog isoform X1 [K04393]
* SMAP1 (104556999): stromal membrane-associated protein 1-like [K12486]
* SMAP2 (104561558): stromal membrane-associated protein 2 [K12486]
* GIT2 (104553752): ARF GTPase-activating protein GIT2 [K12487]
* ASAP3 (104554040): arf-GAP with SH3 domain, ANK repeat and PH domain-containing protein 3 [K12488]
* ASAP1 (104561009): LOW QUALITY PROTEIN: arf-GAP with SH3 domain, ANK repeat and PH domain-containing protein 1-like [K12488]
* ASAP2 (104562153): LOW QUALITY PROTEIN: arf-GAP with SH3 domain, ANK repeat and PH domain-containing protein 2-like [K12488]
* ACAP2 (104550436): arf-GAP with coiled-coil, ANK repeat and PH domain-containing protein 2 [K12489]
* ACAP3 (104552942): arf-GAP with coiled-coil, ANK repeat and PH domain-containing protein 3 [K12489]
* ARAP3 (104563776): LOW QUALITY PROTEIN: arf-GAP with Rho-GAP domain, ANK repeat and PH domain-containing protein 3-like [K12490]
* ARFGAP1 (104559969): ADP-ribosylation factor GTPase-activating protein 1 isoform X1 [K12492]
* ARFGAP2 (104550360): ADP-ribosylation factor GTPase-activating protein 2 [K12493]
* ARFGAP3 (104563110): ADP-ribosylation factor GTPase-activating protein 3 [K12493]
* PSD2 (104557484): PH and SEC7 domain-containing protein 2-like [K12494]
* CYTH3 (104549910): cytohesin-3 [K18441]
* CYTH4 (104557970): cytohesin-4 [K18441]
* ARFGEF2 (104549615): brefeldin A-inhibited guanine nucleotide-exchange protein 2-like [K18442]
* ARFGEF1 (104553592): brefeldin A-inhibited guanine nucleotide-exchange protein 1 [K18442]
* GBF1 (104550165): golgi-specific brefeldin A-resistance guanine nucleotide exchange factor 1 [K18443]
* ARF1 (104559608): ADP-ribosylation factor 1 [K07937]
* ARF4 (104551703): ADP-ribosylation factor 4 [K07939]

This pathway is Endocytosis - Colius striatus (speckled mousebird).
KEGG pathway csti04144
Class: Cellular Processes > Transport and catabolism

Endocytosis is a mechanism for cells to remove ligands, nutrients, and plasma membrane (PM) proteins, and lipids from the cell surface, bringing them into the cell interior. Transmembrane proteins entering through clathrin-dependent endocytosis (CDE) have sequences in their cytoplasmic domains that bind to the APs (adaptor-related protein complexes) and enable their rapid removal from the PM. In addition to APs and clathrin, there are numerous accessory proteins including dynamin. Depending on the various proteins that enter the endosome membrane, these cargoes are sorted to distinct destinations. Some cargoes, such as nutrient receptors, are recycled back to the PM. Ubiquitylated membrane proteins, such as activated growth-factor receptors, are sorted into intraluminal vesicles and eventually end up in the lysosome lumen via multivesicular endosomes (MVEs). There are distinct mechanisms of clathrin-independent endocytosis (CIE) depending upon the cargo and the cell type.
